Clusters of the STRING functional association network
Organism: Candidozyma haemuli

Sulfur amino acid metabolism, and Cysteine synthase/cystathionine beta-synthase, pyridoxal-phosphate attachment site: CXQ85_001029, CXQ85_001652, CXQ85_003282, CXQ85_003556, CXQ85_004307, CXQ85_000354, CXQ85_000182, CXQ85_000789, CXQ85_004826, CXQ85_003109, CXQ85_003802, CXQ85_004041
Cysteine synthase activity, and Cys/Met metabolism, pyridoxal phosphate-dependent enzyme: CXQ85_001652, CXQ85_003282, CXQ85_003556, CXQ85_000789, CXQ85_003802
Mixed, incl. Basic region leucin zipper, and JNK (c-Jun kinases) phosphorylation and  activation mediated by activated human TAK1: CXQ85_001510, CXQ85_001819, CXQ85_003412, CXQ85_002269, CXQ85_004968, CXQ85_005296, CXQ85_002917
Threonine biosynthetic process: CXQ85_003274, CXQ85_003679, CXQ85_000068, CXQ85_003967, CXQ85_003087
Valine, leucine and isoleucine biosynthesis: CXQ85_003220, CXQ85_002003, CXQ85_004191, CXQ85_002390, CXQ85_000032, CXQ85_004190, CXQ85_000030, CXQ85_000231, CXQ85_005054, CXQ85_005410, CXQ85_002924, CXQ85_003890
Alpha-isopropylmalate/homocitrate synthase, conserved site, and Leucine biosynthesis: CXQ85_000032, CXQ85_000030, CXQ85_005054, CXQ85_005410, CXQ85_002924, CXQ85_003890
Isoleucine metabolic process, and Leucine biosynthesis: CXQ85_003220, CXQ85_002003, CXQ85_002390, CXQ85_004190, CXQ85_000231
Aromatic amino acid family biosynthetic process, and Histidine metabolic process: CXQ85_001498, CXQ85_001446, CXQ85_003685, CXQ85_001610, CXQ85_003510, CXQ85_003276, CXQ85_001655, CXQ85_003569, CXQ85_003402, CXQ85_000085, CXQ85_002295, CXQ85_000355, CXQ85_000872, CXQ85_004749, CXQ85_004814, CXQ85_000583, CXQ85_004782, CXQ85_000613, CXQ85_005138, CXQ85_002919, CXQ85_002649, CXQ85_002603, CXQ85_004871, CXQ85_003038
Aromatic amino acid family biosynthetic process, and Eisosome component PIL1: CXQ85_001446, CXQ85_001610, CXQ85_003276, CXQ85_001655, CXQ85_003402, CXQ85_000085, CXQ85_000355, CXQ85_000872, CXQ85_004749, CXQ85_004814, CXQ85_000583, CXQ85_005138, CXQ85_002919, CXQ85_002649, CXQ85_004871, CXQ85_003038
Aromatic amino acid family biosynthetic process: CXQ85_001446, CXQ85_003402, CXQ85_000355, CXQ85_004749, CXQ85_004814, CXQ85_000583, CXQ85_005138, CXQ85_002919, CXQ85_004871, CXQ85_003038
Tryptophan biosynthetic process: CXQ85_003402, CXQ85_000355, CXQ85_004749, CXQ85_002919, CXQ85_004871
Histidine metabolic process: CXQ85_001498, CXQ85_003510, CXQ85_003569, CXQ85_002295, CXQ85_004782, CXQ85_000613
Mixed, incl. Glutamine family amino acid metabolic process, and Metabolism of polyamines: CXQ85_000899, CXQ85_000953, CXQ85_001056, CXQ85_000945, CXQ85_001593, CXQ85_001623, CXQ85_001306, CXQ85_003263, CXQ85_001826, CXQ85_003552, CXQ85_001473, CXQ85_003559, CXQ85_002124, CXQ85_001751, CXQ85_001965, CXQ85_001875, CXQ85_004453, CXQ85_002225, CXQ85_004296, CXQ85_004357, CXQ85_002080, CXQ85_002221, CXQ85_004536, CXQ85_004273, CXQ85_004532, CXQ85_000139, CXQ85_000596, CXQ85_004719, CXQ85_004776, CXQ85_005132, CXQ85_004668, CXQ85_005203, CXQ85_002606, CXQ85_005388, CXQ85_002617, CXQ85_003907, CXQ85_005050, CXQ85_005102, CXQ85_003872, CXQ85_004099, CXQ85_002656, CXQ85_003981, CXQ85_004123, CXQ85_004090
Mixed, incl. Glutamine family amino acid metabolic process, and Glutathione hydrolase complex: CXQ85_000899, CXQ85_000953, CXQ85_000945, CXQ85_001593, CXQ85_001306, CXQ85_001826, CXQ85_003552, CXQ85_003559, CXQ85_002124, CXQ85_001751, CXQ85_001875, CXQ85_004453, CXQ85_002225, CXQ85_004296, CXQ85_004357, CXQ85_002080, CXQ85_002221, CXQ85_004536, CXQ85_004273, CXQ85_004532, CXQ85_000139, CXQ85_000596, CXQ85_004719, CXQ85_004776, CXQ85_005203, CXQ85_002606, CXQ85_005388, CXQ85_002617, CXQ85_003907, CXQ85_005050, CXQ85_005102, CXQ85_003872, CXQ85_003981, CXQ85_004090
Glutamine family amino acid biosynthetic process, and Glutamine family amino acid catabolic process: CXQ85_000899, CXQ85_000953, CXQ85_000945, CXQ85_001593, CXQ85_001306, CXQ85_001826, CXQ85_003552, CXQ85_003559, CXQ85_001751, CXQ85_004453, CXQ85_004296, CXQ85_004357, CXQ85_004273, CXQ85_004532, CXQ85_000139, CXQ85_000596, CXQ85_004719, CXQ85_004776, CXQ85_005203, CXQ85_002606, CXQ85_002617, CXQ85_003907, CXQ85_003872, CXQ85_003981, CXQ85_004090
Arginine metabolic process: CXQ85_000899, CXQ85_001593, CXQ85_003559, CXQ85_001751, CXQ85_004357, CXQ85_004776, CXQ85_005203, CXQ85_002606, CXQ85_003872, CXQ85_003981
Arginine biosynthetic process: CXQ85_000899, CXQ85_004776, CXQ85_005203, CXQ85_002606, CXQ85_003981
Proline metabolic process, and Oxidoreductase activity, acting on the CH-NH2 group of donors, NAD or NADP as acceptor: CXQ85_000953, CXQ85_001306, CXQ85_003552, CXQ85_004453, CXQ85_004296, CXQ85_004273, CXQ85_004532, CXQ85_000139, CXQ85_004719, CXQ85_002617, CXQ85_003907, CXQ85_004090
Oxidoreductase activity, acting on the CH-NH2 group of donors, NAD or NADP as acceptor, and Acid-ammonia (or amide) ligase activity: CXQ85_000953, CXQ85_001306, CXQ85_004453, CXQ85_000139, CXQ85_004090
Proline metabolic process: CXQ85_003552, CXQ85_004273, CXQ85_004532, CXQ85_002617, CXQ85_003907
Asparagine metabolic process, and Sulfur amino acid catabolic process: CXQ85_002124, CXQ85_002080, CXQ85_002221, CXQ85_005388, CXQ85_005102
Polyamine metabolic process, and Ureohydrolase: CXQ85_001623, CXQ85_001473, CXQ85_001965, CXQ85_004668, CXQ85_004099, CXQ85_004123
Mixed, incl. Ion homeostasis, and ANK repeat: CXQ85_001105, CXQ85_001501, CXQ85_001574, CXQ85_000682, CXQ85_004557
One-carbon metabolic process, and Glycine, serine and threonine metabolism: CXQ85_001067, CXQ85_001345, CXQ85_001355, CXQ85_001060, CXQ85_001194, CXQ85_003508, CXQ85_003643, CXQ85_001715, CXQ85_002045, CXQ85_001878, CXQ85_001522, CXQ85_003407, CXQ85_004255, CXQ85_004380, CXQ85_004300, CXQ85_002274, CXQ85_000589, CXQ85_000254, CXQ85_004426, CXQ85_000819, CXQ85_000486, CXQ85_000310, CXQ85_000806, CXQ85_000328, CXQ85_000421, CXQ85_004990, CXQ85_005011, CXQ85_005412, CXQ85_004908, CXQ85_002581, CXQ85_004863, CXQ85_002471, CXQ85_002979, CXQ85_002729, CXQ85_005165, CXQ85_002744, CXQ85_003897, CXQ85_003894, CXQ85_003996
One-carbon metabolic process, and Glycine metabolic process: CXQ85_001067, CXQ85_001345, CXQ85_001355, CXQ85_001194, CXQ85_003643, CXQ85_001715, CXQ85_002045, CXQ85_001878, CXQ85_001522, CXQ85_003407, CXQ85_004255, CXQ85_000589, CXQ85_004426, CXQ85_000819, CXQ85_000486, CXQ85_000310, CXQ85_000328, CXQ85_004990, CXQ85_005412, CXQ85_004908, CXQ85_002581, CXQ85_004863, CXQ85_002471, CXQ85_002979, CXQ85_002729, CXQ85_003897, CXQ85_003894, CXQ85_003996
One-carbon metabolic process, and GTP cyclohydrolase I, C-terminal/NADPH-dependent 7-cyano-7-deazaguanine reductase: CXQ85_001067, CXQ85_001345, CXQ85_001355, CXQ85_003643, CXQ85_002045, CXQ85_001522, CXQ85_003407, CXQ85_004255, CXQ85_000589, CXQ85_004426, CXQ85_000819, CXQ85_000486, CXQ85_000328, CXQ85_005412, CXQ85_004908, CXQ85_004863, CXQ85_002979, CXQ85_002729
One carbon pool by folate: CXQ85_001067, CXQ85_001345, CXQ85_003643, CXQ85_002045, CXQ85_001522, CXQ85_003407, CXQ85_000589, CXQ85_004426, CXQ85_000486, CXQ85_000328, CXQ85_004908, CXQ85_004863, CXQ85_002729
Tetrahydrofolate interconversion: CXQ85_002045, CXQ85_000589, CXQ85_004426, CXQ85_000328, CXQ85_004908
D-amino-acid oxidase, and Threonine aldolase activity: CXQ85_001878, CXQ85_000310, CXQ85_002581, CXQ85_002471, CXQ85_003897, CXQ85_003996
TP53 Regulates Transcription of Genes Involved in Cytochrome C Release, and FAD dependent oxidoreductase: CXQ85_001060, CXQ85_003508, CXQ85_004380, CXQ85_000254, CXQ85_000806, CXQ85_000421, CXQ85_005011
Citrate cycle (TCA cycle), and Pentose phosphate pathway: CXQ85_000902, CXQ85_001181, CXQ85_000907, CXQ85_001057, CXQ85_000967, CXQ85_001272, CXQ85_001083, CXQ85_001364, CXQ85_001185, CXQ85_001296, CXQ85_001450, CXQ85_001626, CXQ85_001430, CXQ85_001442, CXQ85_000979, CXQ85_001103, CXQ85_003426, CXQ85_001754, CXQ85_000977, CXQ85_001348, CXQ85_001705, CXQ85_002024, CXQ85_002055, CXQ85_003513, CXQ85_002040, CXQ85_002129, CXQ85_001926, CXQ85_001770, CXQ85_002263, CXQ85_002429, CXQ85_004417, CXQ85_000029, CXQ85_002056, CXQ85_000162, CXQ85_000193, CXQ85_000491, CXQ85_000572, CXQ85_002272, CXQ85_000121, CXQ85_002385, CXQ85_000852, CXQ85_000566, CXQ85_004447, CXQ85_005029, CXQ85_004869, CXQ85_004679, CXQ85_005181, CXQ85_002857, RBK1, CXQ85_005143, CXQ85_002945, CXQ85_004017, CXQ85_003929, CXQ85_003916
Tricarboxylic acid cycle, and Aspartate/other aminotransferase: CXQ85_000907, CXQ85_000967, CXQ85_001272, CXQ85_001083, CXQ85_001364, CXQ85_001185, CXQ85_001296, CXQ85_001450, CXQ85_001626, CXQ85_000979, CXQ85_003426, CXQ85_001754, CXQ85_000977, CXQ85_001348, CXQ85_001705, CXQ85_002024, CXQ85_002055, CXQ85_003513, CXQ85_002040, CXQ85_002129, CXQ85_001926, CXQ85_002263, CXQ85_002429, CXQ85_004417, CXQ85_002056, CXQ85_000162, CXQ85_000491, CXQ85_002272, CXQ85_000852, CXQ85_000566, CXQ85_005029, CXQ85_004679, CXQ85_002857
Tricarboxylic acid cycle, and Aspartate/other aminotransferase: CXQ85_000907, CXQ85_000967, CXQ85_001185, CXQ85_001450, CXQ85_001626, CXQ85_000979, CXQ85_003426, CXQ85_001754, CXQ85_000977, CXQ85_001705, CXQ85_002024, CXQ85_002055, CXQ85_003513, CXQ85_002040, CXQ85_002129, CXQ85_001926, CXQ85_002429, CXQ85_004417, CXQ85_002272, CXQ85_000852, CXQ85_000566, CXQ85_005029, CXQ85_002857
Mixed, incl. Malate metabolic process, and Aspartate/other aminotransferase: CXQ85_000907, CXQ85_001450, CXQ85_000979, CXQ85_003426, CXQ85_000977, CXQ85_002055, CXQ85_003513, CXQ85_002040, CXQ85_001926, CXQ85_002272, CXQ85_000852, CXQ85_000566, CXQ85_005029, CXQ85_002857
Aspartate/other aminotransferase, and Malate dehydrogenase, type 1: CXQ85_001450, CXQ85_000979, CXQ85_000977, CXQ85_003513, CXQ85_005029
Glyoxylate cycle, and Malate metabolic process: CXQ85_000907, CXQ85_003426, CXQ85_002272, CXQ85_000852, CXQ85_002857
Isocitrate dehydrogenase [NAD(P)+] activity, and Aconitase, domain 2: CXQ85_001185, CXQ85_001626, CXQ85_002024, CXQ85_002129, CXQ85_002429, CXQ85_004417
Succinate dehydrogenase activity, and CoA-ligase: CXQ85_001272, CXQ85_001364, CXQ85_001296, CXQ85_002056, CXQ85_000162, CXQ85_000491
Pyruvate metabolism, and Pentose phosphate pathway: CXQ85_000902, CXQ85_001181, CXQ85_001057, CXQ85_001442, CXQ85_001103, CXQ85_001770, CXQ85_000029, CXQ85_000193, CXQ85_000572, CXQ85_000121, CXQ85_002385, CXQ85_004447, CXQ85_004869, RBK1, CXQ85_005143, CXQ85_002945, CXQ85_004017, CXQ85_003929, CXQ85_003916
Pyruvate dehydrogenase complex, and Oxoglutarate dehydrogenase complex: CXQ85_001181, CXQ85_001442, CXQ85_000572, CXQ85_002385, CXQ85_004869, CXQ85_005143, CXQ85_003929
